MapMan bin: Cellular respiration > tricarboxylic acid cycle > 2-oxoglutarate dehydrogenase complex > component E1
Species: Fragaria vesca
Database: MapMan bin assignment (PLAZA 5.0)
Identifier: 2.3.4.1
Parent bin: Cellular respiration > tricarboxylic acid cycle > 2-oxoglutarate dehydrogenase complex

Genes assigned to this bin (4):
- FvH4_7g21770
- FvH4_7g21852
- FvH4_7g21851
- FvH4_7g21781
